Pathway: Biotin metabolism - Thalassospira sp. GO-4
KEGG pathway thgo00780
Organism: Thalassospira sp. GO-4 (Prokaryotes > Bacteria > Alphaproteobacteria > Thalassospira)
Projected from a reference pathway through KEGG orthologs, so not all of it need apply to this organism.
Class: Metabolism > Metabolism of cofactors and vitamins

Pimeloyl-ACP biosynthesis, BioC-BioH pathway, malonyl-ACP => pimeloyl-ACP (module M00572, partly present):
Step 1: Malonyl-[acyl-carrier protein] => Malonyl-[acp] methyl ester. Reaction R09543. No gene is listed for this step.
Step 2: Malonyl-[acp] methyl ester => 3-Ketoglutaryl-[acp] methyl ester. Malonyl-[acp] methyl ester + Malonyl-[acyl-carrier protein] <=> 3-Ketoglutaryl-[acp] methyl ester + CO2 + Acyl-carrier protein (R10115, EC 2.3.1.179, 2.3.1.41). Catalysed by 3-oxoacyl-[acyl-carrier-protein] synthase I: M9H61_10590; 3-oxoacyl-[acyl-carrier-protein] synthase II: fabF (M9H61_06725), M9H61_10605.
Step 3: 3-Ketoglutaryl-[acp] methyl ester => 3-Hydroxyglutaryl-[acp] methyl ester. 3-Ketoglutaryl-[acp] methyl ester + NADPH + H+ <=> 3-Hydroxyglutaryl-[acp] methyl ester + NADP+ (R10116, EC 1.1.1.100). Catalysed by 3-oxoacyl-[acyl-carrier protein] reductase: fabG (M9H61_06735), M9H61_07255, fabG (M9H61_10600), fabG (M9H61_11225), M9H61_14015.
Step 4: 3-Hydroxyglutaryl-[acp] methyl ester => Enoylglutaryl-[acp] methyl ester. 3-Hydroxyglutaryl-[acp] methyl ester <=> Enoylglutaryl-[acp] methyl ester + H2O (R10117, EC 4.2.1.59). Catalysed by 3-hydroxyacyl-[acyl-carrier-protein] dehydratase: fabZ (M9H61_04840).
Step 5: Enoylglutaryl-[acp] methyl ester => Glutaryl-[acp] methyl ester. Enoylglutaryl-[acp] methyl ester + NADPH + H+ <=> Glutaryl-[acp] methyl ester + NADP+ (R10118, EC 1.3.1.10). Catalysed by enoyl-[acyl-carrier protein] reductase I: fabI (M9H61_01405), fabI (M9H61_15405).
Step 6: Glutaryl-[acp] methyl ester => 3-Ketopimeloyl-[acp] methyl ester. Glutaryl-[acp] methyl ester + Malonyl-[acyl-carrier protein] <=> 3-Ketopimeloyl-[acp] methyl ester + CO2 + Acyl-carrier protein (R10119, EC 2.3.1.179, 2.3.1.41). Catalysed by 3-oxoacyl-[acyl-carrier-protein] synthase I: M9H61_10590; 3-oxoacyl-[acyl-carrier-protein] synthase II: fabF, M9H61_10605.
Step 7: 3-Ketopimeloyl-[acp] methyl ester => 3-Hydroxypimeloyl-[acp] methyl ester. 3-Ketopimeloyl-[acp] methyl ester + NADPH + H+ <=> 3-Hydroxypimeloyl-[acp] methyl ester + NADP+ (R10120, EC 1.1.1.100). Catalysed by 3-oxoacyl-[acyl-carrier protein] reductase: fabG, M9H61_07255, M9H61_14015.
Step 8: 3-Hydroxypimeloyl-[acp] methyl ester => Enoylpimeloyl-[acp] methyl ester. 3-Hydroxypimeloyl-[acp] methyl ester <=> Enoylpimeloyl-[acp] methyl ester + H2O (R10121, EC 4.2.1.59). Catalysed by 3-hydroxyacyl-[acyl-carrier-protein] dehydratase: fabZ.
Step 9: Enoylpimeloyl-[acp] methyl ester => Pimeloyl-[acyl-carrier protein] methyl ester. Enoylpimeloyl-[acp] methyl ester + NADPH + H+ <=> Pimeloyl-[acyl-carrier protein] methyl ester + NADP+ (R10122, EC 1.3.1.10). Catalysed by enoyl-[acyl-carrier protein] reductase I: fabI.
Step 10: Pimeloyl-[acyl-carrier protein] methyl ester => Pimeloyl-[acyl-carrier protein]. Reaction R09725. No gene is listed for this step.

Further reactions:
- Dethiobiotin => Biotin. Dethiobiotin + Sulfur donor + 2 S-Adenosyl-L-methionine + 2 e- + 2 H+ <=> Biotin + 2 L-Methionine + 2 5'-Deoxyadenosine (R01078, EC 2.8.1.6). Catalysed by biotin synthase: bioB (M9H61_13590).
- Biotin => Biotinyl-5'-AMP. ATP + Biotin <=> Diphosphate + Biotinyl-5'-AMP (R01074, EC 6.3.4.15). Catalysed by BirA family transcriptional regulator, biotin operon repressor / biotin---[acetyl-CoA-carboxylase] ligase: M9H61_04945.
- Biotinyl-5'-AMP => Holo-[carboxylase]. Biotinyl-5'-AMP + Apo-[carboxylase] <=> AMP + Holo-[carboxylase] (R05145, EC 6.3.4.15). Catalysed by BirA family transcriptional regulator, biotin operon repressor / biotin---[acetyl-CoA-carboxylase] ligase: M9H61_04945.
